One subsystem of EMBL GEMs Bacillus korlensis NBRC 107688, a genome-scale metabolic model of Bacillus korlensis NBRC 107688: 4 reactions and 2 genes.
The model file names no subsystems; reactions are grouped by the subsystem or pathway that their identifiers have in BiGG, VMH, KEGG or MetaCyc, so a group may be only a fragment of its pathway.

- FADH2 + O2 + 4-Hydroxyphenylacetate → FAD + H2O + 3-4-Dihydroxyphenylacetate in the cytosol. 4 hydroxyphenylacetate 3 monooxygenase FADH2 (EC 1.14.14.9), encoded by WP_066051472.1.
- O2 + 3-4-Dihydroxyphenylacetate → H+ + 2-Hydroxy-5-carboxymethylmuconate-Semialdehyde in the cytosol. 3 4 dihydroxyphenylacetate 2 3 dioxygenase (EC 1.13.11.15), no gene assigned.
- 5-Carboxymethyl-2-hydroxymuconate → 5-Carboxy-2-oxohept-3-enedioate in the cytosol. 5 carboxymethyl 2 hydroxymuconate delta isomerase (EC 5.3.3.10), no gene assigned.
- H+ + 5-Carboxy-2-oxohept-3-enedioate → CO2 + 2-Hydroxyhepta-2-4-dienedioate in the cytosol. 5 carboxy 2 oxohept 3 enedioate decarboxylation, encoded by WP_066056529.1.

Genes: WP_066051472.1, WP_066056529.1

Subsystem: 4 hydroxyphenylacetate catabolism